A KEGG organism pathway
Organism: Abyssicoccus albus (Prokaryotes > Bacteria > Bacilli > Abyssicoccus)
Derived from the reference map by orthology, which does not show that the pathway is active here.

## Reaction sequence 1 (genes listed for only part of it)
(1) D-Glucose 1-phosphate => UDP-glucose. Reaction R00289. No gene is listed for this step.
(2) UDP-glucose => UDP-6-sulfoquinovose. UDP-glucose + Sulfite <=> UDP-6-sulfoquinovose + H2O (R05775, EC 3.13.1.1). Catalysed by UDP-sulfoquinovose synthase: BVH56_07650.
(3) UDP-6-sulfoquinovose + 1,2-Diacyl-sn-glycerol => Sulfoquinovosyldiacylglycerol. UDP-6-sulfoquinovose + 1,2-Diacyl-sn-glycerol <=> Sulfoquinovosyldiacylglycerol + UDP (R06867). Catalysed by sulfoquinovosyltransferase: BVH56_07645.

## Further reactions
- 1-Acyl-sn-glycerol 3-phosphate => Phosphatidate. Phosphatidate + CoA <=> 1-Acyl-sn-glycerol 3-phosphate + Acyl-CoA (R02241, EC 2.3.1.51). Catalysed by 1-acyl-sn-glycerol-3-phosphate acyltransferase: BVH56_04025, BVH56_04330.
- Glycerol => sn-Glycerol 3-phosphate. ATP + Glycerol <=> ADP + sn-Glycerol 3-phosphate (R00847, EC 2.7.1.30). Catalysed by glycerol kinase: BVH56_04740.
- Acyl phosphate + sn-Glycerol 3-phosphate => 1-Acyl-sn-glycerol 3-phosphate. Acyl phosphate + sn-Glycerol 3-phosphate <=> 1-Acyl-sn-glycerol 3-phosphate + Orthophosphate (R12241, EC 2.3.1.275). Catalysed by acyl phosphate:glycerol-3-phosphate acyltransferase: BVH56_04540.
- 1,2-Diacyl-sn-glycerol => Phosphatidate. ATP + 1,2-Diacyl-sn-glycerol <=> ADP + Phosphatidate (R02240, EC 2.7.1.107). Catalysed by diacylglycerol kinase (ATP): BVH56_02065.
- 1,2-Diacyl-sn-glycerol => 3-D-Glucosyl-1,2-diacylglycerol. UDP-glucose + 1,2-Diacyl-sn-glycerol <=> UDP + 3-D-Glucosyl-1,2-diacylglycerol (R02689, EC 2.4.1.315). Catalysed by processive 1,2-diacylglycerol beta-glucosyltransferase: BVH56_06330.
- 3-D-Glucosyl-1,2-diacylglycerol => Diglucosyldiacylglycerol. 3-D-Glucosyl-1,2-diacylglycerol + UDP-glucose <=> Diglucosyldiacylglycerol + UDP (R04377, EC 2.4.1.315). Catalysed by processive 1,2-diacylglycerol beta-glucosyltransferase: BVH56_06330.
- Diglucosyldiacylglycerol => Glycerophosphoglycoglycerolipid. Phosphatidylglycerol + Diglucosyldiacylglycerol <=> 1,2-Diacyl-sn-glycerol + Glycerophosphoglycoglycerolipid (R05081, EC 2.7.8.20). Catalysed by lipoteichoic acid synthase: BVH56_07305.
- alpha-Kojibiosyldiacylglycerol => Glycerophosphoglycoglycerolipid. Phosphatidylglycerol + alpha-Kojibiosyldiacylglycerol <=> 1,2-Diacyl-sn-glycerol + Glycerophosphoglycoglycerolipid (R10849, EC 2.7.8.20). Catalysed by lipoteichoic acid synthase: BVH56_07305.
- D-Glyceraldehyde <=> D-Glycerate. D-Glyceraldehyde + NAD+ + H2O <=> D-Glycerate + NADH + H+ (R01752, EC 1.2.1.3). Catalysed by aldehyde dehydrogenase (NAD+): BVH56_00400, BVH56_01200, BVH56_03055.
- Acyl-[acyl-carrier protein] => Acyl phosphate. Acyl-[acyl-carrier protein] + Orthophosphate <=> Acyl phosphate + Acyl-carrier protein (R12240, EC 2.3.1.274). Catalysed by phosphate acyltransferase: BVH56_05090.

This pathway is Glycerolipid metabolism - Abyssicoccus albus.
KEGG pathway sbac00561
Class: Metabolism > Lipid metabolism
